Riboflavin biosynthesis in Natronoarchaeum philippinense

Class: Cofactor biosynthesis. Proteins placed by automatic annotation (unreviewed entries).

Sub-pathway: 2-hydroxy-3-oxobutyl phosphate from D-ribulose 5-phosphate
Step 1 of 1: 3,4-dihydroxy-2-butanone-4-phosphate synthase (EC 4.1.99.12). Genes: SAMN06269185_1435 (A0A285NR06)
  D-ribulose 5-phosphate = (2S)-2-hydroxy-3-oxobutyl phosphate + formate + H(+) [RHEA:18457]

Sub-pathway: riboflavin from 2-hydroxy-3-oxobutyl phosphate and 5-amino-6-(D-ribitylamino)uracil
Step 1 of 2: 6,7-dimethyl-8-ribityllumazine synthase (EC 2.5.1.78). Genes: ribH (SAMN06269185_0020, A0A285N3W5)
  (2S)-2-hydroxy-3-oxobutyl phosphate + 5-amino-6-(D-ribitylamino)uracil = 6,7-dimethyl-8-(1-D-ribityl)lumazine + phosphate + 2 H2O + H(+) [RHEA:26152]

Not placed at a step:
Member: 2,5-diamino-6-(ribosylamino)-4(3H)-pyrimidinone 5'-phosphate reductase (EC 1.1.1.302). Genes: SAMN06269185_0505 (A0A285N4A5)
  2,5-diamino-6-(1-D-ribitylamino)pyrimidin-4(3H)-one 5'-phosphate + NADP(+) = 2,5-diamino-6-(1-D-ribosylamino)pyrimidin-4(3H)-one 5'-phosphate + NADPH + H(+) [RHEA:27278]
  2,5-diamino-6-(1-D-ribitylamino)pyrimidin-4(3H)-one 5'-phosphate + NAD(+) = 2,5-diamino-6-(1-D-ribosylamino)pyrimidin-4(3H)-one 5'-phosphate + NADH + H(+) [RHEA:27274]
